Organism: Agromyces atrinae. Proteins placed by automatic annotation (unreviewed entries).

Other members. Genes: pgsA (ESP50_04260, A0A4Q2M757), ESP50_10900 (A0A4Q2MB19)

Pathway: phospholipid metabolism (lipid metabolism) in Agromyces atrinae.
